EMBL GEMs Thermoactinomyces daqus H 18: Murein Recycling
Organism: Thermoactinomyces daqus H 18
18 reactions and 10 genes.
The model file names no subsystems; reactions are grouped by the subsystem or pathway that their identifiers have in BiGG, VMH, KEGG or MetaCyc, so a group may be only a fragment of its pathway.

- L-alanine-L-glutamate + H2O → L-Alanine + L-Glutamate in the cytosol. L-alanyl-gamma-L-glutamate peptidase (EC 3.4.13.18), encoded by WP_033101847.1.
- H2O + Three disacharide linked murein units (tetrapeptide crosslinked tetrapeptide (A2pm->D-ala) & tetrapeptide corsslinked tetrapeptide (A2pm->D-ala)) (middle of chain) → Three disacharide linked murein units (tetrapeptide crosslinked tetrapeptide (A2pm->D-ala), one uncrosslinked tetrapaptide) (middle of chain) in the periplasm. Murein D,D-endopeptidase (murein4px4px4p) (periplasm), no gene assigned.
- Three disacharide linked murein units (tetrapeptide crosslinked tetrapeptide (A2pm->D-ala), one uncrosslinked tetrapaptide) (middle of chain) → N-Acetyl-D-glucosamine(anhydrous)N-Acetylmuramyl-tetrapeptide + Two disacharide linked murein units, tetrapeptide corsslinked tetrapeptide (A2pm->D-ala) (middle of chain) in the periplasm. Murein lytic transglycosylase (murein4px4p4p) (periplasm), encoded by WP_052154218.1.
- N-Acetyl-D-glucosamine(anhydrous)N-Acetylmuramyl-tetrapeptide + H2O → D-Alanine + N-Acetyl-D-glucosamine(anhydrous)N-Acetylmuramyl-tripeptide in the periplasm. N-Acetyl-D-glucosamine(anhydrous)N-Acetylmuramyl-tetrapeptide L,D-carboxypeptidase (periplasmic), no gene assigned.
- N-Acetyl-D-glucosamine(anhydrous)N-Acetylmuramyl-tripeptide + H2O → L-alanine-D-glutamate-meso-2,6-diaminoheptanedioate + N-Acetyl-D-glucosamine(anhydrous)N-Acetylmuramic acid in the periplasm. N-Acetyl-D-glucosamine(anhydrous)N-Acetylmuramyl-tripeptide amidase (periplasm), no gene assigned.
- N-Acetyl-D-glucosamine(anhydrous)N-Acetylmuramyl-tripeptide [periplasm] + H+ [periplasm] → N-Acetyl-D-glucosamine(anhydrous)N-Acetylmuramyl-tripeptide [cytosol] + H+ [cytosol]. GlcNAc-anhMurNAc tripeptide transport in via proton symport (periplasm), no gene assigned.
- N-Acetyl-D-glucosamine(anhydrous)N-Acetylmuramyl-tripeptide + H2O → L-alanine-D-glutamate-meso-2,6-diaminoheptanedioate + N-Acetyl-D-glucosamine(anhydrous)N-Acetylmuramic acid in the cytosol. N-Acetyl-D-glucosamine(anhydrous)N-Acetylmuramyl-tripeptide amidase, no gene assigned.
- L-alanine-D-glutamate-meso-2,6-diaminoheptanedioate + ATP + UDP-N-acetylmuramate → ADP + H+ + Phosphate + UDP-N-acetylmuramoyl-L-alanyl-D-gamma-glutamyl-meso-2,6-diaminopimelate in the cytosol. UDP-N-acetylmuramate:L-alanyl-gamma-D-glutamyl-meso-diaminopimelate ligase, no gene assigned.
- N-Acetyl-D-glucosamine(anhydrous)N-Acetylmuramic acid + H2O → N-Acetyl-D-glucosamine + 1,6-anhydrous-N-Acetylmuramate in the cytosol. N-Acetyl-D-glucosamine(anhydrous)N-Acetylmuramyl beta -1,4-N-acetylglucosaminidase, no gene assigned.
- N-Acetyl-D-glucosamine + ATP → N-Acetyl-D-glucosamine 6-phosphate + ADP + H+ in the cytosol. N-acetylglucosamine kinase (EC 2.7.1.59), no gene assigned.
- 1,6-anhydrous-N-Acetylmuramate + ATP + H2O → N-acetylmuramate 6-phosphate + ADP + H+ in the cytosol. 1,6-anhydrous-N-Acetylmuramate kinase, encoded by WP_033101970.1.
- N-Acetyl-D-glucosamine(anhydrous)N-Acetylmuramyl-tetrapeptide [periplasm] + H+ [periplasm] → N-Acetyl-D-glucosamine(anhydrous)N-Acetylmuramyl-tetrapeptide [cytosol] + H+ [cytosol]. GlcNAc-anhMurNAc tetrapeptide transport in via proton symport (periplasm), no gene assigned.
- N-Acetyl-D-glucosamine(anhydrous)N-Acetylmuramyl-tetrapeptide + H2O → D-Alanine + N-Acetyl-D-glucosamine(anhydrous)N-Acetylmuramyl-tripeptide in the cytosol. N-Acetyl-D-glucosamine(anhydrous)N-Acetylmuramyl-tetrapeptide L,D-carboxypeptidase, encoded by WP_033099375.1.
- H2O + Two disacharide linked murein units, tetrapeptide corsslinked tetrapeptide (A2pm->D-ala) (middle of chain) → Two linked disacharide tetrapeptide murein units (uncrosslinked, middle of chain) in the periplasm. Murein D,D-endopeptidase (murein4px4p) (periplasm), no gene assigned.
- Two linked disacharide tetrapeptide murein units (uncrosslinked, middle of chain) → 2 N-Acetyl-D-glucosamine(anhydrous)N-Acetylmuramyl-tetrapeptide in the periplasm. Murein lytic transglycosylase (murein4p4p) (periplasm), encoded by WP_052154218.1.
- H2O + Two disacharide linked murein units, pentapeptide corsslinked tripeptide (A2pm->A2pm) (middle of chain) → Two linked disacharide pentapeptide and tripeptide murein units (uncrosslinked, middle of chain) in the periplasm. Murein L,D-endopeptidase (murein5px3p) (periplasm), encoded by WP_033099627.1 or WP_033099658.1 or WP_033099801.1 or WP_033101397.1 or WP_052153933.1 or WP_052154091.1.
- Two linked disacharide tetrapeptide and tripeptide murein units (uncrosslinked, middle of chain) → N-Acetyl-D-glucosamine(anhydrous)N-Acetylmuramyl-tripeptide + N-Acetyl-D-glucosamine(anhydrous)N-Acetylmuramyl-tetrapeptide in the periplasm. Murein lytic transglycosylase (murein4p3p) (periplasm), encoded by WP_052154218.1.
- Two linked disacharide tripeptide murein units (uncrosslinked, middle of chain) → 2 N-Acetyl-D-glucosamine(anhydrous)N-Acetylmuramyl-tripeptide in the periplasm. Murein lytic transglycosylase (murein3p3p) (periplasm), encoded by WP_052154218.1.